Regulon: Phvul.002G110900 targets
Species: Phaseolus vulgaris
Database: PlantRegMap
Method: promoter motif matches that lie in conserved elements or pass the FunTFBS conservation filter

Targets with a functional binding site (FunTFBS) (20):
Phvul.001G246100, Phvul.002G056100, Phvul.003G161100, Phvul.003G175300, Phvul.004G133100, Phvul.004G133500, Phvul.005G143300, Phvul.005G148900, Phvul.006G150700, Phvul.006G181500, Phvul.007G000600, Phvul.007G085600, Phvul.007G164200, Phvul.007G170300, Phvul.008G121000, Phvul.008G184100, Phvul.009G058600, Phvul.009G058700, Phvul.010G041800, Phvul.011G064200

Targets with a motif in a conserved element (129):
Phvul.003G014600, Phvul.003G278100, Phvul.009G258000, Phvul.010G088700, Phvul.008G123800, Phvul.003G004500, Phvul.008G283100, Phvul.011G150600, Phvul.002G319800, Phvul.007G110800, Phvul.009G123300, Phvul.008G119000, Phvul.007G161100, Phvul.007G005200, Phvul.002G266500, Phvul.002G265300, Phvul.002G202600, Phvul.010G107900, Phvul.007G100200, Phvul.003G243300, Phvul.003G201600, Phvul.011G180100, Phvul.009G170800, Phvul.011G167100, Phvul.008G253300,
Phvul.001G077600, Phvul.006G097600, Phvul.003G115800, Phvul.002G013900, Phvul.004G173000, Phvul.002G130100, Phvul.010G002000, Phvul.009G137000, Phvul.003G048200, Phvul.002G125100, Phvul.008G220300, Phvul.007G028800, Phvul.007G101000, Phvul.007G187100, Phvul.004G151100, Phvul.006G194400, Phvul.011G021800, Phvul.003G085300, Phvul.003G241600, Phvul.006G121600, Phvul.005G038400, Phvul.011G021900, Phvul.011G118600, Phvul.011G016100, Phvul.003G018100,
Phvul.002G245700, Phvul.002G087700, Phvul.008G104900, Phvul.011G006000, Phvul.008G084100, Phvul.005G154900, Phvul.006G212400, Phvul.004G149300, Phvul.003G181700, Phvul.002G016300, Phvul.006G118200, Phvul.009G030900, Phvul.007G141600, Phvul.010G047100, Phvul.005G147500, Phvul.007G036400, Phvul.001G200300, Phvul.011G057800, Phvul.006G070000, Phvul.009G085200, Phvul.006G036100, Phvul.009G107600, Phvul.009G201500, Phvul.003G283700, Phvul.007G257200,
Phvul.009G011800, Phvul.002G301000, Phvul.001G200800, Phvul.002G095000, Phvul.008G240700, Phvul.004G125300, Phvul.009G077000, Phvul.007G268300, Phvul.008G203200, Phvul.002G313500, Phvul.002G114800, Phvul.001G250300, Phvul.002G223500, Phvul.002G031300, Phvul.007G056800, Phvul.006G086700, Phvul.003G290200, Phvul.008G144700, Phvul.011G069000, Phvul.001G008000, Phvul.008G142800, Phvul.001G228800, Phvul.006G206800, Phvul.003G135100, Phvul.006G176100,
Phvul.002G115900, Phvul.003G160300, Phvul.011G211600, Phvul.005G025100, Phvul.004G093100, Phvul.011G059800, Phvul.011G104100, Phvul.008G219800, Phvul.008G268700, Phvul.009G140000, Phvul.002G206300, Phvul.003G102200, Phvul.003G213800, Phvul.005G129000, Phvul.001G165400, Phvul.011G051600, Phvul.001G062600, Phvul.009G045400, Phvul.004G149400, Phvul.008G111100, Phvul.008G154600, Phvul.010G096300, Phvul.001G028200, Phvul.005G134100, Phvul.005G142500,
Phvul.002G073500, Phvul.007G016900, Phvul.002G331600, Phvul.001G022300
